Phosphatidylglycerol biosynthesis in Paenibacillus pini JCM 16418

Class: Phospholipid metabolism. Proteins placed by automatic annotation (unreviewed entries).

Sub-pathway: phosphatidylglycerol from CDP-diacylglycerol
Step 1 of 2: CDP-diacylglycerol--glycerol-3-phosphate 1-phosphatidyltransferase (EC 2.7.8.5). Genes: JCM16418_3919 (W7Z618)
  a CDP-1,2-diacyl-sn-glycerol + sn-glycerol 3-phosphate = a 1,2-diacyl-sn-glycero-3-phospho-(1'-sn-glycero-3'-phosphate) + CMP + H(+) [RHEA:12593]
